Organism: Papio anubis. Proteins placed by automatic annotation (unreviewed entries).

Sub-pathway: xanthine from guanine
Step 1 of 1: guanine deaminase (EC 3.5.4.3). Genes: ENSPANG00000025079.3 (A0A096P1R9)
  guanine + H2O + H(+) = xanthine + NH4(+) [RHEA:14665]

Pathway: guanine degradation (purine metabolism) in Papio anubis.
